Organism: Raphanus sativus. Proteins placed by automatic annotation (unreviewed entries).

Sub-pathway: N(2)-acetyl-L-ornithine from L-glutamate
Step 1 of 4: amino-acid N-acetyltransferase (EC 2.3.1.1). Genes: LOC108825999 (A0A6J0L3Z3), LOC108855845 (A0A6J0NMC7)
  L-glutamate + acetyl-CoA = N-acetyl-L-glutamate + CoA + H(+) [RHEA:24292]
Step 1 of 4: amino-acid N-acetyltransferase (EC 2.3.1.1); glutamate N-acetyltransferase (EC 2.3.1.35). Genes: LOC108813343 (A0A6J0K0A2), LOC108855028 (A0A6J0NI47)
  L-glutamate + acetyl-CoA = N-acetyl-L-glutamate + CoA + H(+) [RHEA:24292]
  N(2)-acetyl-L-ornithine + L-glutamate = N-acetyl-L-glutamate + L-ornithine [RHEA:15349]
Step 3 of 4: N-acetyl-gamma-glutamyl-phosphate reductase (EC 1.2.1.38). Genes: LOC108818994 (A0A6J0KIZ4)
  N-acetyl-L-glutamate 5-semialdehyde + phosphate + NADP(+) = N-acetyl-L-glutamyl 5-phosphate + NADPH + H(+) [RHEA:21588]
Step 4 of 4: acetylornithine transaminase (EC 2.6.1.11). Genes: LOC108827808 (A0A6J0LB15), LOC108841954 (A0A6J0MFE8)
  N(2)-acetyl-L-ornithine + 2-oxoglutarate = N-acetyl-L-glutamate 5-semialdehyde + L-glutamate [RHEA:18049]

Not placed at a step:
Other members. Genes: LOC108843402 (A0A6J0MI06), LOC108853388 (A0A6J0NC42)

Pathway: L-arginine biosynthesis (amino-acid biosynthesis) in Raphanus sativus.
